L-arginine biosynthesis in Dipodomys ordii

Class: Amino-acid biosynthesis. Proteins placed by automatic annotation (unreviewed entries).

Sub-pathway: L-arginine from L-ornithine and carbamoyl phosphate
Step 2 of 3: argininosuccinate synthase (EC 6.3.4.5). Genes: Ass1 (A0A1S3FK24)
  L-citrulline + L-aspartate + ATP = 2-(N(omega)-L-arginino)succinate + AMP + diphosphate + H(+) [RHEA:10932]
Step 3 of 3: argininosuccinate lyase (EC 4.3.2.1). Genes: Asl (A0A1S3GJ02)
  2-(N(omega)-L-arginino)succinate = fumarate + L-arginine [RHEA:24020]
